Organism: Roseobacter litoralis Och 149. Proteins placed by automatic annotation (unreviewed entries).

Sub-pathway: glutaryl-CoA from L-lysine
Step 6 of 6: dihydrolipoyllysine-residue succinyltransferase (EC 2.3.1.61). Genes: sucB (RLO149_c031000, F7ZIZ6)
  N(6)-[(R)-dihydrolipoyl]-L-lysyl-[protein] + succinyl-CoA = N(6)-[(R)-S(8)-succinyldihydrolipoyl]-L-lysyl-[protein] + CoA [RHEA:15213]

Pathway: L-lysine degradation via saccharopine pathway (amino-acid degradation) in Roseobacter litoralis Och 149.
